Organism: Sphingobium fluviale. Proteins placed by automatic annotation (unreviewed entries).

Member: L-erythrulose-1-phosphate isomerase (EC 5.3.1.33). Genes: tpiA (EQG66_05600, A0A4Q1KJK0)
  L-erythrulose 1-phosphate = D-erythrulose 4-phosphate [RHEA:49588]

Pathway: erythritol degradation (carbohydrate metabolism) in Sphingobium fluviale.
